# Lysine degradation - Enterococcus sp. SB12
KEGG pathway enq00310
Organism: Enterococcus sp. SB12 (Prokaryotes > Bacteria > Bacilli > Enterococcus)
Genes are placed on KEGG's reference pathway by orthology. The organism may not use every step.
Only part of this genome's gene assignments is listed here.
Class: Metabolism > Amino acid metabolism

Reactions:
* Enzyme N6-(dihydrolipoyl)lysine => Enzyme N6-(lipoyl)lysine. Enzyme N6-(dihydrolipoyl)lysine + NAD+ <=> Enzyme N6-(lipoyl)lysine + NADH + H+ (R07618, EC 1.8.1.4). Catalysed by dihydrolipoyl dehydrogenase: lpdA (RBL01_007365).
